One subsystem of EMBL GEMs Alistipes inops 627, a genome-scale metabolic model of Alistipes inops 627: 121 reactions and 8 genes.
The model file names no subsystems; reactions are grouped by the subsystem or pathway that their identifiers have in BiGG, VMH, KEGG or MetaCyc, so a group may be only a fragment of its pathway.

- Dodecanoyl-ACP (n-C12:0ACP) + H+ + Phosphate -> Acyl carrier protein + Dodecanoly-phosphate (n-C12:0) in the cytosol. Acyl-(acyl carrier protein):phosphate acyltransferase (C12:0), encoded by WP_074021960.1.
- Dodecanoly-phosphate (n-C12:0) + Glycerol 3-phosphate -> 1-dodecanoyl-sn-glycerol 3-phosphate + H+ + Phosphate in the cytosol. Acyl-phosphate:glycerol-3-phosphate acyltransferase (C12:0), encoded by WP_035471997.1.
- 1-dodecanoyl-sn-glycerol 3-phosphate + Dodecanoyl-ACP (n-C12:0ACP) -> Acyl carrier protein + 1,2-didodecanoyl-sn-glycerol 3-phosphate in the cytosol. 1-tetradecanoyl-sn-glycerol 3-phosphate O-acyltransferase (n-C12:0) (EC 2.3.1.51), encoded by WP_081976794.1.
- CTP + H+ + 1,2-didodecanoyl-sn-glycerol 3-phosphate -> CDP-1,2-didodecanoylglycerol + Diphosphate in the cytosol. CDP-diacylglycerol synthetase (n-C12:0) (EC 2.7.7.41), encoded by WP_022063945.1 or WP_035472882.1.
- CDP-1,2-didodecanoylglycerol + Glycerol 3-phosphate -> CMP + H+ + Phosphatidylglycerophosphate (didodecanoyl, n-C12:0) in the cytosol. Phosphatidylglycerol synthase (n-C12:0) (EC 2.7.8.5), no gene assigned.
- CDP-1,2-didodecanoylglycerol + L-Serine -> CMP + H+ + Phosphatidylserine (didodecanoyl, n-C12:0) in the cytosol. Phosphatidylserine syntase (n-C12:0) (EC 2.7.8.8), encoded by WP_081976818.1.
- H+ + Phosphatidylserine (didodecanoyl, n-C12:0) -> CO2 + Phosphatidylethanolamine (didodecanoyl, n-C12:0) in the cytosol. Phosphatidylserine decarboxylase (n-C12:0) (EC 4.1.1.65), encoded by WP_022063239.1.
- H+ + Myristoyl-ACP (n-C14:0ACP) + Phosphate -> Acyl carrier protein + Tetradecanoyl-phosphate (n-C14:0) in the cytosol. Acyl-(acyl carrier protein):phosphate acyltransferase (C14:0), encoded by WP_074021960.1.
- Glycerol 3-phosphate + Tetradecanoyl-phosphate (n-C14:0) -> 1-tetradecanoyl-sn-glycerol 3-phosphate + H+ + Phosphate in the cytosol. Acyl-phosphate:glycerol-3-phosphate acyltransferase (C14:0), encoded by WP_035471997.1.
- 1-tetradecanoyl-sn-glycerol 3-phosphate + Myristoyl-ACP (n-C14:0ACP) -> Acyl carrier protein + 1,2-ditetradecanoyl-sn-glycerol 3-phosphate in the cytosol. 1-tetradecanoyl-sn-glycerol 3-phosphate O-acyltransferase (n-C14:0) (EC 2.3.1.51), encoded by WP_081976794.1.
- CTP + H+ + 1,2-ditetradecanoyl-sn-glycerol 3-phosphate -> CDP-1,2-ditetradecanoylglycerol + Diphosphate in the cytosol. CDP-diacylglycerol synthetase (n-C14:0) (EC 2.7.7.41), encoded by WP_022063945.1 or WP_035472882.1.
- CDP-1,2-ditetradecanoylglycerol + Glycerol 3-phosphate -> CMP + H+ + Phosphatidylglycerophosphate (ditetradecanoyl, n-C14:0) in the cytosol. Phosphatidylglycerol synthase (n-C14:0), no gene assigned.
- CDP-1,2-ditetradecanoylglycerol + L-Serine -> CMP + H+ + Phosphatidylserine (ditetradecanoyl, n-C14:0) in the cytosol. Phosphatidylserine syntase (n-C14:0), encoded by WP_081976818.1.
- H+ + Phosphatidylserine (ditetradecanoyl, n-C14:0) -> CO2 + Phosphatidylethanolamine (ditetradecanoyl, n-C14:0) in the cytosol. Phosphatidylserine decarboxylase (n-C14:0), encoded by WP_022063239.1.
- H+ + Phosphate + Cis-tetradec-7-enoyl-[acyl-carrier protein] (n-C14:1) -> Acyl carrier protein + Tetradecanoyl-phosphate (n-C14:1) in the cytosol. Acyl-(acyl carrier protein):phosphate acyltransferase (C14:1), encoded by WP_074021960.1.
- Glycerol 3-phosphate + Tetradecanoyl-phosphate (n-C14:1) -> 1-tetradec-7-enoyl-sn-glycerol 3-phosphate + H+ + Phosphate in the cytosol. Acyl-phosphate:glycerol-3-phosphate acyltransferase (C14:1), encoded by WP_035471997.1.
- 1-tetradec-7-enoyl-sn-glycerol 3-phosphate + Cis-tetradec-7-enoyl-[acyl-carrier protein] (n-C14:1) -> Acyl carrier protein + 1,2-ditetradec-7-enoyl-sn-glycerol 3-phosphate in the cytosol. 1-tetradec-7-enoyl-sn-glycerol 3-phosphate O-acyltransferase (n-C14:1) (EC 2.3.1.51), encoded by WP_081976794.1.
- CTP + H+ + 1,2-ditetradec-7-enoyl-sn-glycerol 3-phosphate -> CDP-1,2-ditetradec-7-enoylglycerol + Diphosphate in the cytosol. CDP-diacylglycerol synthetase (n-C14:1) (EC 2.7.7.41), encoded by WP_035472882.1.
- CDP-1,2-ditetradec-7-enoylglycerol + Glycerol 3-phosphate -> CMP + H+ + Phosphatidylglycerophosphate (ditetradec-7-enoyl, n-C14:1) in the cytosol. Phosphatidylglycerol synthase (n-C14:1), no gene assigned.
- CDP-1,2-ditetradec-7-enoylglycerol + L-Serine -> CMP + H+ + Phosphatidylserine (ditetradec-7-enoyl, n-C14:1) in the cytosol. Phosphatidylserine syntase (n-C14:1), encoded by WP_081976818.1.
- H+ + Phosphatidylserine (ditetradec-7-enoyl, n-C14:1) -> CO2 + Phosphatidylethanolamine (ditetradec-7-enoyl, n-C14:1) in the cytosol. Phosphatidylserine decarboxylase (n-C14:1), encoded by WP_022063239.1.
- H+ + Palmitoyl-ACP (n-C16:0ACP) + Phosphate -> Acyl carrier protein + Hexadecanoyl-phosphate (n-C16:0) in the cytosol. Acyl-(acyl carrier protein):phosphate acyltransferase (C16:0), encoded by WP_074021960.1.
- Glycerol 3-phosphate + Hexadecanoyl-phosphate (n-C16:0) -> 1-hexadecanoyl-sn-glycerol 3-phosphate + H+ + Phosphate in the cytosol. Acyl-phosphate:glycerol-3-phosphate acyltransferase (C16:0), encoded by WP_035471997.1.
- 1-hexadecanoyl-sn-glycerol 3-phosphate + Palmitoyl-ACP (n-C16:0ACP) -> Acyl carrier protein + 1,2-dihexadecanoyl-sn-glycerol 3-phosphate in the cytosol. 1-hexadecanoyl-sn-glycerol 3-phosphate O-acyltransferase (n-C16:0) (EC 2.3.1.51), encoded by WP_081976794.1.
- CTP + H+ + 1,2-dihexadecanoyl-sn-glycerol 3-phosphate -> CDP-1,2-dihexadecanoylglycerol + Diphosphate in the cytosol. CDP-diacylglycerol synthetase (n-C16:0) (EC 2.7.7.41), encoded by WP_022063945.1 or WP_035472882.1.
- CDP-1,2-dihexadecanoylglycerol + Glycerol 3-phosphate -> CMP + H+ + Phosphatidylglycerophosphate (dihexadecanoyl, n-C16:0) in the cytosol. Phosphatidylglycerol synthase (n-C16:0) (EC 2.7.8.5), no gene assigned.
- CDP-1,2-dihexadecanoylglycerol + L-Serine -> CMP + H+ + Phosphatidylserine (dihexadecanoyl, n-C16:0) in the cytosol. Phosphatidylserine syntase (n-C16:0) (EC 2.7.8.8), encoded by WP_081976818.1.
- H+ + Phosphatidylserine (dihexadecanoyl, n-C16:0) -> CO2 + Phosphatidylethanolamine (dihexadecanoyl, n-C16:0) in the cytosol. Phosphatidylserine decarboxylase (n-C16:0) (EC 4.1.1.65), encoded by WP_022063239.1.
- H+ + Cis-hexadec-9-enoyl-[acyl-carrier protein] (n-C16:1) + Phosphate -> Acyl carrier protein + Hexadecanoyl-phosphate (n-C16:1) in the cytosol. Acyl-(acyl carrier protein):phosphate acyltransferase (C16:1), encoded by WP_074021960.1.
- Glycerol 3-phosphate + Hexadecanoyl-phosphate (n-C16:1) -> 1-hexadec-9-enoyl-sn-glycerol 3-phosphate + H+ + Phosphate in the cytosol. Acyl-phosphate:glycerol-3-phosphate acyltransferase (C16:1), encoded by WP_035471997.1.
- 1-hexadec-9-enoyl-sn-glycerol 3-phosphate + Cis-hexadec-9-enoyl-[acyl-carrier protein] (n-C16:1) -> Acyl carrier protein + 1,2-dihexadec-9-enoyl-sn-glycerol 3-phosphate in the cytosol. 1-hexadec-7-enoyl-sn-glycerol 3-phosphate O-acyltransferase (n-C16:1) (EC 2.3.1.51), encoded by WP_081976794.1.
- CTP + H+ + 1,2-dihexadec-9-enoyl-sn-glycerol 3-phosphate -> CDP-1,2-dihexadec-9-enoylglycerol + Diphosphate in the cytosol. CDP-diacylglycerol synthetase (n-C16:1) (EC 2.7.7.41), encoded by WP_022063945.1 or WP_035472882.1.
- CDP-1,2-dihexadec-9-enoylglycerol + Glycerol 3-phosphate -> CMP + H+ + Phosphatidylglycerophosphate (dihexadec-9-enoyl, n-C16:1) in the cytosol. Phosphatidylglycerol synthase (n-C16:1) (EC 2.7.8.5), no gene assigned.
- CDP-1,2-dihexadec-9-enoylglycerol + L-Serine -> CMP + H+ + Phosphatidylserine (dihexadec-9-enoyl, n-C16:1) in the cytosol. Phosphatidylserine syntase (n-C16:1) (EC 2.7.8.8), encoded by WP_081976818.1.
- H+ + Phosphatidylserine (dihexadec-9-enoyl, n-C16:1) -> CO2 + Phosphatidylethanolamine (dihexadec-9enoyl, n-C16:1) in the cytosol. Phosphatidylserine decarboxylase (n-C16:1) (EC 4.1.1.65), encoded by WP_022063239.1.
- H+ + Octadecanoyl-ACP (n-C18:0ACP) + Phosphate -> Acyl carrier protein + Octadecanoyl-phosphate (n-C18:0) in the cytosol. Acyl-(acyl carrier protein):phosphate acyltransferase (C18:0), encoded by WP_074021960.1.
- Glycerol 3-phosphate + Octadecanoyl-phosphate (n-C18:0) -> 1-octadecanoyl-sn-glycerol 3-phosphate + H+ + Phosphate in the cytosol. Acyl-phosphate:glycerol-3-phosphate acyltransferase (C18:0), encoded by WP_035471997.1.
- 1-octadecanoyl-sn-glycerol 3-phosphate + Octadecanoyl-ACP (n-C18:0ACP) -> Acyl carrier protein + 1,2-dioctadecanoyl-sn-glycerol 3-phosphate in the cytosol. 1-octadecanoyl-sn-glycerol 3-phosphate O-acyltransferase (n-C18:0) (EC 2.3.1.51), encoded by WP_081976794.1.
- CTP + H+ + 1,2-dioctadecanoyl-sn-glycerol 3-phosphate -> CDP-1,2-dioctadecanoylglycerol + Diphosphate in the cytosol. CDP-diacylglycerol synthetase (n-C18:0) (EC 2.7.7.41), encoded by WP_022063945.1 or WP_035472882.1.
- CDP-1,2-dioctadecanoylglycerol + Glycerol 3-phosphate -> CMP + H+ + Phosphatidylglycerophosphate (dioctadecanoyl, n-C18:0) in the cytosol. Phosphatidylglycerol synthase (n-C18:0) (EC 2.7.8.5), no gene assigned.
- CDP-1,2-dioctadecanoylglycerol + L-Serine -> CMP + H+ + Phosphatidylserine (dioctadecanoyl, n-C18:0) in the cytosol. Phosphatidylserine syntase (n-C18:0) (EC 2.7.8.8), encoded by WP_081976818.1.
- H+ + Phosphatidylserine (dioctadecanoyl, n-C18:0) -> CO2 + Phosphatidylethanolamine (dioctadecanoyl, n-C18:0) in the cytosol. Phosphatidylserine decarboxylase (n-C18:0) (EC 4.1.1.65), encoded by WP_022063239.1.
- H+ + Cis-octadec-11-enoyl-[acyl-carrier protein] (n-C18:1) + Phosphate -> Acyl carrier protein + Octadecanoyl-phosphate (n-C18:1) in the cytosol. Acyl-(acyl carrier protein):phosphate acyltransferase (C18:1), encoded by WP_074021960.1.
- Glycerol 3-phosphate + Octadecanoyl-phosphate (n-C18:1) -> 1-octadec-11-enoyl-sn-glycerol 3-phosphate + H+ + Phosphate in the cytosol. Acyl-phosphate:glycerol-3-phosphate acyltransferase (C18:1), encoded by WP_035471997.1.
- 1-octadec-11-enoyl-sn-glycerol 3-phosphate + Cis-octadec-11-enoyl-[acyl-carrier protein] (n-C18:1) -> Acyl carrier protein + 1,2-dioctadec-11-enoyl-sn-glycerol 3-phosphate in the cytosol. 1-octadec-7-enoyl-sn-glycerol 3-phosphate O-acyltransferase (n-C18:1) (EC 2.3.1.51), encoded by WP_081976794.1.
- CTP + H+ + 1,2-dioctadec-11-enoyl-sn-glycerol 3-phosphate -> CDP-1,2-dioctadec-11-enoylglycerol + Diphosphate in the cytosol. CDP-diacylglycerol synthetase (n-C18:1) (EC 2.7.7.41), encoded by WP_022063945.1 or WP_035472882.1.
- CDP-1,2-dioctadec-11-enoylglycerol + Glycerol 3-phosphate -> CMP + H+ + Phosphatidylglycerophosphate (dioctadec-11-enoyl, n-C18:1) in the cytosol. Phosphatidylglycerol synthase (n-C18:1) (EC 2.7.8.5), no gene assigned.
- CDP-1,2-dioctadec-11-enoylglycerol + L-Serine -> CMP + H+ + Phosphatidylserine (dioctadec-11-enoyl, n-C18:1) in the cytosol. Phosphatidylserine syntase (n-C18:1) (EC 2.7.8.8), encoded by WP_081976818.1.
- H+ + Phosphatidylserine (dioctadec-11-enoyl, n-C18:1) -> CO2 + Phosphatidylethanolamine (dioctadec-11-enoyl, n-C18:1) in the cytosol. Phosphatidylserine decarboxylase (n-C18:1) (EC 4.1.1.65), encoded by WP_022063239.1.
- 2-dodecanoyl-sn-glycerol 3-phosphate + H2O -> Dodecanoate (n-C12:0) + Glycerol 3-phosphate + 2 H+ in the cytosol. Lysophospholipase L2 (2-acylglycerophosphotidate, n-C12:0) (EC 3.1.1.5), no gene assigned.
- 2-Acyl-sn-glycero-3-phosphoethanolamine (n-C12:0) + ATP + Dodecanoate (n-C12:0) -> AMP + Phosphatidylethanolamine (didodecanoyl, n-C12:0) + Diphosphate in the cytosol. 2-acyl-glycerophospho-ethanolamine acyltransferase (n-C12:0), encoded by WP_022064060.1.
- 2-Acyl-sn-glycero-3-phosphoglycerol (n-C12:0) + ATP + Dodecanoate (n-C12:0) -> AMP + Phosphatidylglycerol (didodecanoyl, n-C12:0) + Diphosphate in the cytosol. 2-acyl-glycerophospho-glycerol acyltransferase (n-C12:0), encoded by WP_022064060.1.
- Dodecanoyl-ACP (n-C12:0ACP) + Glycerol 3-phosphate -> 1-dodecanoyl-sn-glycerol 3-phosphate + Acyl carrier protein in the cytosol. Glycerol-3-phosphate acyltransferase (C12:0) (EC 2.3.1.15), encoded by WP_074021960.1.
- Glycerol 3-phosphate + Myristoyl-ACP (n-C14:0ACP) -> 1-tetradecanoyl-sn-glycerol 3-phosphate + Acyl carrier protein in the cytosol. Glycerol-3-phosphate acyltransferase (C14:0) (EC 2.3.1.15), encoded by WP_074021960.1.
- Glycerol 3-phosphate + Palmitoyl-ACP (n-C16:0ACP) -> 1-hexadecanoyl-sn-glycerol 3-phosphate + Acyl carrier protein in the cytosol. Glycerol-3-phosphate acyltransferase (C16:0) (EC 2.3.1.15), encoded by WP_074021960.1.
- Glycerol 3-phosphate + Cis-hexadec-9-enoyl-[acyl-carrier protein] (n-C16:1) -> 1-hexadec-9-enoyl-sn-glycerol 3-phosphate + Acyl carrier protein in the cytosol. Glycerol-3-phosphate acyltransferase (C16:1) (EC 2.3.1.15), encoded by WP_074021960.1.
- Glycerol 3-phosphate + Octadecanoyl-ACP (n-C18:0ACP) -> 1-octadecanoyl-sn-glycerol 3-phosphate + Acyl carrier protein in the cytosol. Glycerol-3-phosphate acyltransferase (C18:0) (EC 2.3.1.15), encoded by WP_074021960.1.
- Glycerol 3-phosphate + Cis-octadec-11-enoyl-[acyl-carrier protein] (n-C18:1) -> 1-octadec-11-enoyl-sn-glycerol 3-phosphate + Acyl carrier protein in the cytosol. Glycerol-3-phosphate acyltransferase (C18:1) (EC 2.3.1.15), encoded by WP_074021960.1.
- 2-hexadec-9-enoyl-sn-glycerol 3-phosphate + H2O -> Glycerol 3-phosphate + 2 H+ + Hexadecenoate (n-C16:1) in the cytosol. Lysophospholipase L2 (2-acylglycerophosphotidate, n-C16:1), no gene assigned.
- 2-Acyl-sn-glycero-3-phosphoethanolamine (n-C16:1) + ATP + Hexadecenoate (n-C16:1) -> AMP + Phosphatidylethanolamine (dihexadec-9enoyl, n-C16:1) + Diphosphate in the cytosol. 2-acyl-glycerophospho-ethanolamine acyltransferase (n-C16:1), encoded by WP_022064060.1.
- 2-Acyl-sn-glycero-3-phosphoglycerol (n-C16:1) + ATP + Hexadecenoate (n-C16:1) -> AMP + Phosphatidylglycerol (dihexadec-9-enoyl, n-C16:1) + Diphosphate in the cytosol. 2-acyl-glycerophospho-glycerol acyltransferase (n-C16:1), encoded by WP_022064060.1.
- 2-octadec-11-enoyl-sn-glycerol 3-phosphate + H2O -> Glycerol 3-phosphate + 2 H+ + Octadecenoate (n-C18:1) in the cytosol. Lysophospholipase L2 (2-acylglycerophosphotidate, n-C18:1), no gene assigned.
- 2-Acyl-sn-glycero-3-phosphoethanolamine (n-C18:1) + ATP + Octadecenoate (n-C18:1) -> AMP + Phosphatidylethanolamine (dioctadec-11-enoyl, n-C18:1) + Diphosphate in the cytosol. 2-acyl-glycerophospho-ethanolamine acyltransferase (n-C18:1), encoded by WP_022064060.1.
- 2-Acyl-sn-glycero-3-phosphoglycerol (n-C18:1) + ATP + Octadecenoate (n-C18:1) -> AMP + Phosphatidylglycerol (dioctadec-11-enoyl, n-C18:1) + Diphosphate in the cytosol. 2-acyl-glycerophospho-glycerol acyltransferase (n-C18:1), encoded by WP_022064060.1.
- 2-Acyl-sn-glycero-3-phosphoethanolamine (n-C12:0) + H2O -> Dodecanoate (n-C12:0) + Sn-Glycero-3-phosphoethanolamine + H+ in the cytosol. Lysophospholipase L2 (2-acylglycerophosphoethanolamine, n-C12:0), no gene assigned.
- Sn-Glycero-3-phosphoethanolamine + H2O -> Ethanolamine + Glycerol 3-phosphate + H+ in the cytosol. Glycerophosphodiester phosphodiesterase (Glycerophosphoethanolamine) (EC 3.1.4.46), no gene assigned.
- 2-Acyl-sn-glycero-3-phosphoethanolamine (n-C14:0) + H2O -> Sn-Glycero-3-phosphoethanolamine + H+ + Tetradecanoate (n-C14:0) in the cytosol. Lysophospholipase L2 (2-acylglycerophosphoethanolamine, n-C14:0), no gene assigned.
- 2-Acyl-sn-glycero-3-phosphoethanolamine (n-C14:0) + ATP + Tetradecanoate (n-C14:0) -> AMP + Phosphatidylethanolamine (ditetradecanoyl, n-C14:0) + Diphosphate in the cytosol. 2-acyl-glycerophospho-ethanolamine acyltransferase (n-C14:0), encoded by WP_022064060.1.
- 2-Acyl-sn-glycero-3-phosphoglycerol (n-C14:0) + ATP + Tetradecanoate (n-C14:0) -> AMP + Phosphatidylglycerol (ditetradecanoyl, n-C14:0) + Diphosphate in the cytosol. 2-acyl-glycerophospho-glycerol acyltransferase (n-C14:0), encoded by WP_022064060.1.
- 2-Acyl-sn-glycero-3-phosphoethanolamine (n-C14:1) + H2O -> Sn-Glycero-3-phosphoethanolamine + H+ + Tetradecenoate (n-C14:1) in the cytosol. Lysophospholipase L2 (2-acylglycerophosphoethanolamine, n-C14:1), no gene assigned.
- 2-Acyl-sn-glycero-3-phosphoethanolamine (n-C14:1) + ATP + Tetradecenoate (n-C14:1) -> AMP + Phosphatidylethanolamine (ditetradec-7-enoyl, n-C14:1) + Diphosphate in the cytosol. 2-acyl-glycerophospho-ethanolamine acyltransferase (n-C14:1), encoded by WP_022064060.1.
- 2-Acyl-sn-glycero-3-phosphoglycerol (n-C14:1) + ATP + Tetradecenoate (n-C14:1) -> AMP + Phosphatidylglycerol (ditetradec-7-enoyl, n-C14:1) + Diphosphate in the cytosol. 2-acyl-glycerophospho-glycerol acyltransferase (n-C14:1), encoded by WP_022064060.1.
- 2-Acyl-sn-glycero-3-phosphoethanolamine (n-C16:1) + H2O -> Sn-Glycero-3-phosphoethanolamine + H+ + Hexadecenoate (n-C16:1) in the cytosol. Lysophospholipase L2 (2-acylglycerophosphoethanolamine, n-C16:1), no gene assigned.
- 2-Acyl-sn-glycero-3-phosphoethanolamine (n-C18:1) + H2O -> Sn-Glycero-3-phosphoethanolamine + H+ + Octadecenoate (n-C18:1) in the cytosol. Lysophospholipase L2 (2-acylglycerophosphoethanolamine, n-C18:1), no gene assigned.
- 2-Acyl-sn-glycero-3-phosphoglycerol (n-C14:0) + H2O -> Glycerophosphoglycerol + H+ + Tetradecanoate (n-C14:0) in the cytosol. Lysophospholipase L2 (2-acylglycerophosphoglycerol, n-C14:0), no gene assigned.
- Glycerophosphoglycerol + H2O -> Glycerol + Glycerol 3-phosphate + H+ in the cytosol. Glycerophosphodiester phosphodiesterase (Glycerophosphoglycerol) (EC 3.1.4.46), no gene assigned.
- 2-Acyl-sn-glycero-3-phosphoglycerol (n-C14:1) + H2O -> Glycerophosphoglycerol + H+ + Tetradecenoate (n-C14:1) in the cytosol. Lysophospholipase L2 (2-acylglycerophosphoglycerol, n-C14:1), no gene assigned.
- 2-Acyl-sn-glycero-3-phosphoglycerol (n-C16:0) + H2O -> Glycerophosphoglycerol + H+ + Hexadecanoate (n-C16:0) in the cytosol. Lysophospholipase L2 (2-acylglycerophosphoglycerol, n-C16:0), no gene assigned.
- 2-Acyl-sn-glycero-3-phosphoethanolamine (n-C16:0) + ATP + Hexadecanoate (n-C16:0) -> AMP + Phosphatidylethanolamine (dihexadecanoyl, n-C16:0) + Diphosphate in the cytosol. 2-acyl-glycerophospho-ethanolamine acyltransferase (n-C16:0) (EC 2.3.1.40), encoded by WP_022064060.1.
- 2-Acyl-sn-glycero-3-phosphoglycerol (n-C16:0) + ATP + Hexadecanoate (n-C16:0) -> AMP + Phosphatidylglycerol (dihexadecanoyl, n-C16:0) + Diphosphate in the cytosol. 2-acyl-glycerophospho-glycerol acyltransferase (n-C16:0), encoded by WP_022064060.1.
- 2-Acyl-sn-glycero-3-phosphoglycerol (n-C18:0) + H2O -> Glycerophosphoglycerol + H+ + Octadecanoate (n-C18:0) in the cytosol. Lysophospholipase L2 (2-acylglycerophosphoglycerol, n-C18:0), no gene assigned.
- 2-Acyl-sn-glycero-3-phosphoethanolamine (n-C18:0) + ATP + Octadecanoate (n-C18:0) -> AMP + Phosphatidylethanolamine (dioctadecanoyl, n-C18:0) + Diphosphate in the cytosol. 2-acyl-glycerophospho-ethanolamine acyltransferase (n-C18:0) (EC 2.3.1.40), encoded by WP_022064060.1.
- 2-Acyl-sn-glycero-3-phosphoglycerol (n-C18:0) + ATP + Octadecanoate (n-C18:0) -> AMP + Phosphatidylglycerol (dioctadecanoyl, n-C18:0) + Diphosphate in the cytosol. 2-acyl-glycerophospho-glycerol acyltransferase (n-C18:0), encoded by WP_022064060.1.
- 2-Acyl-sn-glycero-3-phosphoglycerol (n-C18:1) + H2O -> Glycerophosphoglycerol + H+ + Octadecenoate (n-C18:1) in the cytosol. Lysophospholipase L2 (2-acylglycerophosphoglycerol, n-C18:1), no gene assigned.
- H2O + Phosphatidylglycerophosphate (didodecanoyl, n-C12:0) -> Phosphatidylglycerol (didodecanoyl, n-C12:0) + Phosphate in the periplasm. Phosphatidylglycerol phosphate phosphatase (periplasm, n-C14:0) (EC 3.1.3.27), no gene assigned.
- 2 Phosphatidylglycerol (didodecanoyl, n-C12:0) <-> Cardiolipin (tetradodecanoyl, n-C12:0) + Glycerol in the periplasm. Cardiolipin synthase (periplasmic, n-C12:0), no gene assigned.
- Cardiolipin (tetradodecanoyl, n-C12:0) + H2O -> H+ + 1,2-didodecanoyl-sn-glycerol 3-phosphate + Phosphatidylglycerol (didodecanoyl, n-C12:0) in the periplasm. Cardiolipin hydrolase (periplasm, n-C12:0), no gene assigned.
- H2O + 1,2-didodecanoyl-sn-glycerol 3-phosphate -> 2-dodecanoyl-sn-glycerol 3-phosphate + Dodecanoate (n-C12:0) in the periplasm. Phospholipase A1 (phosphatidate, n-C12:0) (periplasm) (EC 3.1.1.32), no gene assigned.
- H2O + Phosphatidylglycerol (didodecanoyl, n-C12:0) -> 2-Acyl-sn-glycero-3-phosphoglycerol (n-C12:0) + Dodecanoate (n-C12:0) + H+ in the periplasm. Phospholipase A1 (phosphatidylglycerol, n-C12:0) (periplasm), no gene assigned.
- 2 Phosphatidylglycerol (dihexadec-9-enoyl, n-C16:1) <-> Cardiolipin (tetrahexadec-9-enoyl, n-C16:1) + Glycerol in the periplasm. Cardiolipin synthase (periplasmic, n-C16:1), no gene assigned.
- Cardiolipin (tetrahexadec-9-enoyl, n-C16:1) + H2O -> H+ + 1,2-dihexadec-9-enoyl-sn-glycerol 3-phosphate + Phosphatidylglycerol (dihexadec-9-enoyl, n-C16:1) in the periplasm. Cardiolipin hydrolase (periplasm, n-C16:1), no gene assigned.
- H2O + 1,2-dihexadec-9-enoyl-sn-glycerol 3-phosphate -> 2-hexadec-9-enoyl-sn-glycerol 3-phosphate + Hexadecenoate (n-C16:1) in the periplasm. Phospholipase A1 (phosphatidate, n-C16:1) (periplasm), no gene assigned.
- H2O + Phosphatidylglycerol (dihexadec-9-enoyl, n-C16:1) -> 2-Acyl-sn-glycero-3-phosphoglycerol (n-C16:1) + H+ + Hexadecenoate (n-C16:1) in the periplasm. Phospholipase A1 (phosphatidylglycerol, n-C16:1) (periplasm), no gene assigned.
- H2O + Phosphatidylglycerophosphate (ditetradecanoyl, n-C14:0) -> Phosphatidylglycerol (ditetradecanoyl, n-C14:0) + Phosphate in the periplasm. Phosphatidylglycerol phosphate phosphatase (periplasm, n-C14:0), no gene assigned.
- H2O + Phosphatidylglycerol (ditetradecanoyl, n-C14:0) -> 2-Acyl-sn-glycero-3-phosphoglycerol (n-C14:0) + H+ + Tetradecanoate (n-C14:0) in the periplasm. Phospholipase A1 (phosphatidylglycerol, n-C14:0) (periplasm), no gene assigned.
- H2O + Phosphatidylglycerophosphate (ditetradec-7-enoyl, n-C14:1) -> Phosphatidylglycerol (ditetradec-7-enoyl, n-C14:1) + Phosphate in the periplasm. Phosphatidylglycerol phosphate phosphatase (periplasm, n-C14:1), no gene assigned.
- H2O + Phosphatidylglycerol (ditetradec-7-enoyl, n-C14:1) -> 2-Acyl-sn-glycero-3-phosphoglycerol (n-C14:1) + H+ + Tetradecenoate (n-C14:1) in the periplasm. Phospholipase A1 (phosphatidylglycerol, n-C14:1) (periplasm), no gene assigned.
- H2O + Phosphatidylglycerophosphate (dihexadecanoyl, n-C16:0) -> Phosphatidylglycerol (dihexadecanoyl, n-C16:0) + Phosphate in the periplasm. Phosphatidylglycerol phosphate phosphatase (periplasm, n-C16:0) (EC 3.1.3.27), no gene assigned.
- H2O + Phosphatidylglycerol (dihexadecanoyl, n-C16:0) -> 2-Acyl-sn-glycero-3-phosphoglycerol (n-C16:0) + H+ + Hexadecanoate (n-C16:0) in the periplasm. Phospholipase A1 (phosphatidylglycerol, n-C16:0) (periplasm), no gene assigned.
- H2O + Phosphatidylglycerophosphate (dihexadec-9-enoyl, n-C16:1) -> Phosphatidylglycerol (dihexadec-9-enoyl, n-C16:1) + Phosphate in the periplasm. Phosphatidylglycerol phosphate phosphatase (periplasm, n-C16:1) (EC 3.1.3.27), no gene assigned.
- H2O + Phosphatidylglycerophosphate (dioctadecanoyl, n-C18:0) -> Phosphatidylglycerol (dioctadecanoyl, n-C18:0) + Phosphate in the periplasm. Phosphatidylglycerol phosphate phosphatase (periplasm, n-C18:0) (EC 3.1.3.27), no gene assigned.
- H2O + Phosphatidylglycerol (dioctadecanoyl, n-C18:0) -> 2-Acyl-sn-glycero-3-phosphoglycerol (n-C18:0) + H+ + Octadecanoate (n-C18:0) in the periplasm. Phospholipase A1 (phosphatidylglycerol, n-C18:0) (periplasm), no gene assigned.
- H2O + Phosphatidylglycerophosphate (dioctadec-11-enoyl, n-C18:1) -> Phosphatidylglycerol (dioctadec-11-enoyl, n-C18:1) + Phosphate in the periplasm. Phosphatidylglycerol phosphate phosphatase (periplasm, n-C18:1) (EC 3.1.3.27), no gene assigned.
- H2O + Phosphatidylglycerol (dioctadec-11-enoyl, n-C18:1) -> 2-Acyl-sn-glycero-3-phosphoglycerol (n-C18:1) + H+ + Octadecenoate (n-C18:1) in the periplasm. Phospholipase A1 (phosphatidylglycerol, n-C18:1) (periplasm), no gene assigned.
- H2O + 1,2-dioctadec-11-enoyl-sn-glycerol 3-phosphate -> 2-octadec-11-enoyl-sn-glycerol 3-phosphate + Octadecenoate (n-C18:1) in the periplasm. Phospholipase A1 (phosphatidate, n-C18:1) (periplasm), no gene assigned.
- H2O + Phosphatidylethanolamine (didodecanoyl, n-C12:0) -> 2-Acyl-sn-glycero-3-phosphoethanolamine (n-C12:0) + Dodecanoate (n-C12:0) + H+ in the periplasm. Phospholipase A1 (phosphatidylethanolamine, n-C12:0) (periplasm), no gene assigned.
- H2O + Phosphatidylethanolamine (ditetradecanoyl, n-C14:0) -> 2-Acyl-sn-glycero-3-phosphoethanolamine (n-C14:0) + H+ + Tetradecanoate (n-C14:0) in the periplasm. Phospholipase A1 (phosphatidylethanolamine, n-C14:0) (periplasm), no gene assigned.
- H2O + Phosphatidylethanolamine (ditetradec-7-enoyl, n-C14:1) -> 2-Acyl-sn-glycero-3-phosphoethanolamine (n-C14:1) + H+ + Tetradecenoate (n-C14:1) in the periplasm. Phospholipase A1 (phosphatidylethanolamine, n-C14:1) (periplasm), no gene assigned.
- H2O + Phosphatidylethanolamine (dihexadec-9enoyl, n-C16:1) -> 2-Acyl-sn-glycero-3-phosphoethanolamine (n-C16:1) + H+ + Hexadecenoate (n-C16:1) in the periplasm. Phospholipase A1 (phosphatidylethanolamine, n-C16:1) (periplasm), no gene assigned.
- H2O + Phosphatidylethanolamine (dioctadec-11-enoyl, n-C18:1) -> 2-Acyl-sn-glycero-3-phosphoethanolamine (n-C18:1) + H+ + Octadecenoate (n-C18:1) in the periplasm. Phospholipase A1 (phosphatidylethanolamine, n-C18:1) (periplasm), no gene assigned.
- H2O + 1,2-ditetradecanoyl-sn-glycerol 3-phosphate -> 1-tetradecanoyl-sn-glycerol 3-phosphate + H+ + Tetradecanoate (n-C14:0) in the periplasm. Phospholipase A2 (phosphatidate, n-C14:0) (periplasm) (EC 3.1.1.4), no gene assigned.
- 1-tetradecanoyl-sn-glycerol 3-phosphate + H2O -> Glycerol 3-phosphate + H+ + Tetradecanoate (n-C14:0) in the periplasm. Lysophospholipase L1 (2-acylglycerophosphotidate, n-C14:0) (periplasm) (EC 3.1.1.5), no gene assigned.
- H2O + 1,2-ditetradec-7-enoyl-sn-glycerol 3-phosphate -> 1-tetradec-7-enoyl-sn-glycerol 3-phosphate + H+ + Tetradecenoate (n-C14:1) in the periplasm. Phospholipase A2 (phosphatidate, n-C14:1) (periplasm) (EC 3.1.1.4), no gene assigned.
- 1-tetradec-7-enoyl-sn-glycerol 3-phosphate + H2O -> Glycerol 3-phosphate + H+ + Tetradecenoate (n-C14:1) in the periplasm. Lysophospholipase L1 (2-acylglycerophosphotidate, n-C14:1) (periplasm) (EC 3.1.1.5), no gene assigned.
- H2O + 1,2-dihexadecanoyl-sn-glycerol 3-phosphate -> 1-hexadecanoyl-sn-glycerol 3-phosphate + H+ + Hexadecanoate (n-C16:0) in the periplasm. Phospholipase A2 (phosphatidate, n-C16:0) (periplasm) (EC 3.1.1.4), no gene assigned.
- 1-hexadecanoyl-sn-glycerol 3-phosphate + H2O -> Glycerol 3-phosphate + H+ + Hexadecanoate (n-C16:0) in the periplasm. Lysophospholipase L1 (2-acylglycerophosphotidate, n-C16:0) (periplasm) (EC 3.1.1.5), no gene assigned.
- H2O + Phosphatidylethanolamine (dihexadecanoyl, n-C16:0) -> 1-Acyl-sn-glycero-3-phosphoethanolamine (n-C16:0) + H+ + Hexadecanoate (n-C16:0) in the periplasm. Phospholipase A2 (phosphatidylethanolamine, n-C16:0) (periplasm), no gene assigned.
- 1-Acyl-sn-glycero-3-phosphoethanolamine (n-C16:0) + H2O -> Sn-Glycero-3-phosphoethanolamine + H+ + Hexadecanoate (n-C16:0) in the periplasm. Lysophospholipase L1 (2-acylglycerophosphoethanolamine, n-C16:0) (periplasm), no gene assigned.
- H2O + Phosphatidylethanolamine (dioctadecanoyl, n-C18:0) -> 1-Acyl-sn-glycero-3-phosphoethanolamine (n-C18:0) + H+ + Octadecanoate (n-C18:0) in the periplasm. Phospholipase A2 (phosphatidylethanolamine, n-C18:0) (periplasm), no gene assigned.
- 1-Acyl-sn-glycero-3-phosphoethanolamine (n-C18:0) + H2O -> Sn-Glycero-3-phosphoethanolamine + H+ + Octadecanoate (n-C18:0) in the periplasm. Lysophospholipase L1 (2-acylglycerophosphoethanolamine, n-C18:0) (periplasm), no gene assigned.
- 5 H+ + 3 NADH + Sulfite -> 3 H2O + Hydrogen sulfide + 3 NAD+ in the cytosol. Sulfite reductase, no gene assigned.

Genes: WP_022064060.1, WP_074021960.1, WP_081976794.1, WP_035471997.1, WP_022063945.1, WP_035472882.1, WP_022063239.1, WP_081976818.1

Subsystem: Glycerophospholipid metabolism